Sulfate assimilation in Caenorhabditis briggsae

Class: Sulfur metabolism. Proteins placed by automatic annotation (unreviewed entries).

Other members. Genes: pps-1 (CBG03405, A8WUZ3)
